Organism: Eutrema salsugineum
Source: EsalsugineumCyc enzyme list, placed on PMN pathways by enzyme name (computationally predicted pathway/genome database)

Reaction steps:
1. (+)-dihydrokaempferol + NADPH + dioxygen => (+)-taxifolin + NADP+ + H2O (EC 1.14.13.21)
   enzyme: flavonoid 3'-monooxygenase, encoded by THHALV10013289M.G, THHALV10005883M.G, THHALV10027474M.G, THHALV10001398M.G
2. (2S)-eriodictyol + dioxygen + 2-oxoglutarate => (+)-taxifolin + CO2 + succinate (EC 1.14.11.9)
   no enzyme is linked to this step in the database
3. (+)-taxifolin + NADPH + 2 H+ => (2R,3S,4S)-leucocyanidin + NADP+ (EC 1.1.1.219)
   enzyme: dihydroflavonol 4-reductase, encoded by THHALV10003227M.G, THHALV10008208M.G, THHALV10014099M.G, THHALV10019826M.G, THHALV10008284M.G, THHALV10008138M.G, THHALV10004604M.G, THHALV10011653M.G, THHALV10017842M.G, THHALV10025576M.G
   follows step 1
4. (+)-dihydrokaempferol + NADPH + H+ => (2R,3S,4S)-leucopelargonidin + NADP+ (EC 1.1.1.219)
   no enzyme is linked to this step in the database

Genes (14): THHALV10013289M.G, THHALV10005883M.G, THHALV10027474M.G, THHALV10001398M.G, THHALV10003227M.G, THHALV10008208M.G, THHALV10014099M.G, THHALV10019826M.G, THHALV10008284M.G, THHALV10008138M.G, THHALV10004604M.G, THHALV10011653M.G, THHALV10017842M.G, THHALV10025576M.G

Pathway name: leucopelargonidin and leucocyanidin biosynthesis

Identifier: PWY1F-823
Pathway class: Leucoanthocyanidin (flavan-3,4-diols) Biosynthesis
Linked pathways: proanthocyanidins biosynthesis from flavanols -> anthocyanin biosynthesis; (2R,3S,4S)-leucocyanidin -> proanthocyanidins biosynthesis from flavanols -> anthocyanin biosynthesis; (2R,3S,4S)-leucopelargonidin -> proanthocyanidins biosynthesis from flavanols -> anthocyanin biosynthesis; (+)-dihydrokaempferol -> flavonoid biosynthesis; (2S)-naringenin -> flavonoid biosynthesis
Evidence in the reference record: experimental
References: PMID 12828368, 12435592, 15720617, 11402179, 11287230, 10504566, 10536025, 8223617, 8685272, 11030432

Summary (from the reference record of this pathway):
General background: Leucoanthocyanidins such as leucopelargonidin and leucocyanidin are colorless intermediates in the biosynthetic course to build up the corresponding colored anthocyanins (anthocyanin biosynthesis) [PMID 12828368]. Leucoanthocyanidins are compounds at a branch-point embedded in that metabolic sequence. They either can be oxidized to form anthocyanins or can be reduced to serve as precursors for catechins and proanthocyanins (proanthocyanidins biosynthesis from flavanols) [PMID 12435592] [PMID 15720617]. As such leucoanthocyanidins represent an important regulatory point to feed a range of flavonoid subclasses of diverse biological properties [PMID 11402179]. Flavonoids are extensively modified by a number of reactions such as hydroxylation, methylation, glycosylation and acylation. The hydroxylation of the flavonoid B-ring at the 3',4' or 5' position leads to a variety of flavonoids contributing to different colors of flowers and seeds [PMID 11287230]. The monohydroxylated leucopelargonidin and the dihydroxylated leucocyanidin give rise to anthocyanins adding red/pink colors to a broad variety of plants, including Arabidopsis thaliana [PMID 10504566] [PMID 10536025]. About the pathway: Leucopelargonidin and leucocyanidin derive from dihydrokaempferol and dihydroquercetin, respectively which, in turn are either formed by a Fe2+/oxoglutarate-dependent hydroxylation of naringenin to generate dihydrokaempferol and eriodictyol to make dihydroquercetin [PMID 8223617] [PMID 8685272] or a cytochrome P450-dependent monooxygenase (flavonoid 3'hydroxylase) which hydroxylates dihydrokaempferol to form dihydroquercetin [PMID 11030432]. The discernible step in the biosynthetic route towards leucoanthocyanidins is the stereospecific reduction of (2R,3R)-dihydroflavonols carried out by dihydroflavonol 4-reductase. The enzyme exhibits a pronounced substrate specificity which determines a visible pattern of anthocyanins, catechins and proanthocyanidins indicative for certain species [PMID 12435592]. The lack of the B-ring modifying enzyme flavonoid 3',5'-hydroxylase catalyzing the formation of 3',4',5'-pentahydroxylated compounds and derivatives thereof (e.g. dihydromyricetin) in Arabidopsis [PMID 10536025] prevents the biosynthesis of the glucosylated anthocyanidins delphinidin, petunidin and malvidin, contributing to the blue/violet colors in plants (compare leucodelphinidin biosynthesis).
